Phospholipid metabolism in Nostoc piscinale CENA21

Class: Lipid metabolism. Proteins placed by automatic annotation (unreviewed entries).

Member: acyl phosphate:glycerol-3-phosphate acyltransferase (EC 2.3.1.275). Genes: plsY (ACX27_04675, A0A0M5MKI1)
  an acyl phosphate + sn-glycerol 3-phosphate = a 1-acyl-sn-glycero-3-phosphate + phosphate [RHEA:34075]
Member: phosphate acyltransferase (EC 2.3.1.274). Genes: plsX (ACX27_25715, A0A0M5MHV0)
  a fatty acyl-[ACP] + phosphate = an acyl phosphate + holo-[ACP] [RHEA:42292]
